Menaquinone biosynthesis in Yersinia pestis CO92

Genome GCF_000009065.1 (Gammaproteobacteria); 9 of 12 orthologous groups present.

- MenF, Isochorismate synthase (COG1169; EC 5.4.4.2): YPO_RS13630 (WP_002210248.1, 455 aa)
- MenD, 2-succinyl-5-enolpyruvyl-6-hydroxy-3-cyclohexene-1-carboxylate synthase (COG1165; EC 2.2.1.9): YPO_RS13625 (WP_002210247.1, 567 aa)
- MenH, 2-succinyl-6-hydroxy-2,4-cyclohexadiene-1-carboxylate synthase (COG0596; EC 4.2.99.20): YPO_RS01660 (WP_002208922.1, 258 aa), YPO_RS09890 (WP_002211090.1, 316 aa), YPO_RS13620 (WP_002210246.1, 272 aa), YPO_RS14160 (WP_002215390.1, 255 aa)
- MenC, O-succinylbenzoate synthase (COG1441; EC 4.2.1.113): YPO_RS13610 (WP_002210244.1, 323 aa)
- MenE/FadK, O-succinylbenzoic acid-CoA ligase (COG0318; EC 6.2.1.26): YPO_RS04910 (WP_002209843.1, 718 aa), YPO_RS05990 (WP_002211631.1, 1137 aa), YPO_RS11375 (WP_002211182.1, 562 aa), YPO_RS13605 (WP_002210243.1, 471 aa)
- MenB, 1,4-dihydroxy-2-naphthoyl-CoA synthase (COG0447; EC 4.1.3.36): YPO_RS13615 (WP_002210245.1, 285 aa)
- FadM, 1,4-dihydroxy-2-naphthoyl-CoA hydrolase (COG0824; EC 3.1.2.28): YPO_RS06590 (WP_002210734.1, 133 aa), YPO_RS16700 (WP_002208636.1, 135 aa)
- MenA, 1,4-dihydroxy-2-naphthoate polyprenyltransferase (COG1575; EC 2.5.1.74): YPO_RS01550 (WP_002208944.1, 305 aa)
- MtnN, Futalosine hydrolase (COG0775; EC 3.2.2.26): YPO_RS17890 (WP_002209368.1, 233 aa)
Not found in this genome: MqnA (COG1427), Add (COG1816), MqnD (COG2107)
